Organism: Rhizophagus irregularis DAOM 197198w. Proteins placed by automatic annotation (unreviewed entries).

Sub-pathway: protein N(6)-(lipoyl)lysine from lipoate
Step 1 of 2: lipoate--protein ligase (EC 6.3.1.20). Genes: RirG_063260 (A0A015KZU9)
  L-lysyl-[lipoyl-carrier protein] + (R)-lipoate + ATP = N(6)-[(R)-lipoyl]-L-lysyl-[lipoyl-carrier protein] + AMP + diphosphate + H(+) [RHEA:49288]

Pathway: protein lipoylation via exogenous pathway (protein modification) in Rhizophagus irregularis DAOM 197198w.
